Tetrahydrofolate interconversion in Staphylococcus pseudintermedius

Class: One-carbon metabolism. Proteins placed by automatic annotation (unreviewed entries).

Member: glycine hydroxymethyltransferase (EC 2.1.2.1). Genes: glyA (EGV54_09725, A0A166R1Z8)
  (6R)-5,10-methylene-5,6,7,8-tetrahydrofolate + glycine + H2O = (6S)-5,6,7,8-tetrahydrofolate + L-serine [RHEA:15481]
Member: formate--tetrahydrofolate ligase (EC 6.3.4.3). Genes: fhs (EGV54_07150, A0A1B1P000)
  (6S)-5,6,7,8-tetrahydrofolate + formate + ATP = (6R)-10-formyltetrahydrofolate + ADP + phosphate [RHEA:20221]
Member: methenyltetrahydrofolate cyclohydrolase (EC 3.5.4.9); methylenetetrahydrofolate dehydrogenase (NADP(+)) (EC 1.5.1.5). Genes: folD (EGV54_12365, A0A161WJ07)
  (6R)-5,10-methenyltetrahydrofolate + H2O = (6R)-10-formyltetrahydrofolate + H(+) [RHEA:23700]
  (6R)-5,10-methylene-5,6,7,8-tetrahydrofolate + NADP(+) = (6R)-5,10-methenyltetrahydrofolate + NADPH [RHEA:22812]
Other members. Genes: EGV54_03895 (A0A2A4EHR3)
